Starch and sucrose metabolism - Brevibacillus composti
KEGG pathway bcop00500
Organism: Brevibacillus composti (Prokaryotes > Bacteria > Bacilli > Brevibacillus)
Derived from the reference map by orthology, which does not show that the pathway is active here.
Class: Metabolism > Carbohydrate metabolism

[Reactions]
D-Glucose 1-phosphate <=> D-Glucose 6-phosphate (R08639, EC 5.4.2.2). Catalysed by phosphoglucomutase: JD108_11610.
D-Glucose => D-Glucose 6-phosphate. ATP + D-Glucose <=> ADP + D-Glucose 6-phosphate (R00299, EC 2.7.1.2). Catalysed by glucokinase: JD108_03230.
D-Glucose 6-phosphate <=> D-Fructose 6-phosphate (R00771, EC 5.3.1.9). Catalysed by glucose-6-phosphate isomerase: JD108_18775.
alpha,alpha-Trehalose => alpha,alpha'-Trehalose 6-phosphate. alpha,alpha-Trehalose + Protein N(pi)-phospho-L-histidine <=> alpha,alpha'-Trehalose 6-phosphate + Protein histidine (R02780, EC 2.7.1.201). Catalysed by sugar PTS system EIIA component: JD108_00215.
Maltose => Maltose 6'-phosphate. Protein N(pi)-phospho-L-histidine + Maltose <=> Protein histidine + Maltose 6'-phosphate (R04111, EC 2.7.1.208). Catalysed by sugar PTS system EIIA component: JD108_00215.
